Hexose metabolism in Coraliomargarita sinensis

Class: Carbohydrate metabolism. Proteins placed by automatic annotation (unreviewed entries).

Member: aldose 1-epimerase (EC 5.1.3.3). Genes: DDZ13_14065 (A0A317ZGY5)
  alpha-D-glucose = beta-D-glucose [RHEA:10264]
